Organism: Mus musculus (translated from human by orthology)

Regulation collected from pathway and interaction resources:
1. Stat5a (Signal transducer and activator of transcription 5A) induces transcription of [this gene product] [TFactS; PMID 16293640]
2. Stat5b (Signal transducer and activator of transcription 5B) induces transcription of [this gene product] [TFactS; PMID 16293640]
3. Binding partners, no direction known: Hsp90aa1 [HINT, IntAct, Lit-BM-17; PMID 19875381, 23414517, 25036637, 26496610]; Hsp90ab1 [HINT, HPRD, HuRI, IntAct, Lit-BM-17; PMID 26496610, 15642353, 23414517, 32296183, 25036637]; Ppp5c [HPRD, Lit-BM-17; PMID 16083881, 23414517, 25036637]

Target: Chordc1
Identifier: Q9D1P4
Protein name: Cysteine and histidine-rich domain-containing protein 1